MapMan bin: Cytoskeleton organisation > actin and tubulin folding > CCT chaperonin folding complex > subunit epsilon (CCT5)
Species: Coffea canephora
Database: MapMan bin assignment (PLAZA 5.0)
Identifier: 20.3.1.5
Parent bin: Cytoskeleton organisation > actin and tubulin folding > CCT chaperonin folding complex

Genes assigned to this bin (1):
- Cc11_g16190
